Organism: Limosilactobacillus reuteri sub reuteri DSM 20016, genome GCF_000016825.1 (Bacilli); 6 of 8 orthologous groups of one pathway present.

- PlsC, 1-acyl-sn-glycerol-3-phosphate acyltransferase (COG0204; EC 2.3.1.51): LREU_RS03660 (WP_003668200.1, 212 aa)
- CdsA, CDP-diglyceride synthetase (COG0575; EC 2.7.7.41): LREU_RS03715 (WP_003665791.1, 261 aa)
- Cls, Phosphatidylserine/phosphatidylglycerophosphate/cardiolipin synthase (COG1502; EC 2.7.8.8): LREU_RS00250 (WP_003669563.1, 487 aa), LREU_RS09330 (WP_003669264.1, 497 aa)
- PgsA, Phosphatidylglycerophosphate synthase (COG0558; EC 2.7.8.5): LREU_RS02715 (WP_003666663.1, 195 aa)
- PgpA, Phosphatidylglycerophosphatase A (COG1267; EC 3.1.3.27): LREU_RS00135 (WP_003669518.1, 169 aa)
- PgpB, Membrane-associated phospholipid phosphatase (COG0671; EC 3.1.3.27): LREU_RS05355 (WP_035164274.1, 213 aa), LREU_RS07895 (WP_003668803.1, 224 aa)
Not found in this genome: PlsB (COG2937), Psd (COG0688)

Pathway or system: Phospholipid biosynthesis.
